Organism: Lotus japonicus
Source: MapMan bin assignment (PLAZA 5.0)

Genes assigned to this bin (6):
Lj3g0013123, Lj2g0022200, LjContig00518g0023994, Lj2g0000960, LjContig00518g0019095, Lj1g0004036

MapMan bin: RNA processing > RNA modification > tRNA-derived fragment biogenesis > T2-type RNase (RNS)
Identifier: 16.5.11.1
Parent bin: RNA processing > RNA modification > tRNA-derived fragment biogenesis
